# Nutrient uptake > nitrogen assimilation > systemic nitrogen signalling > signalling polypeptide (CEPD)

Organism: Acer truncatum
Source: MapMan bin assignment (PLAZA 5.0)

Genes assigned to this bin (1):
- Atru.chr5.1258

Identifier: 25.1.1.3
Parent bin: Nutrient uptake > nitrogen assimilation > systemic nitrogen signalling
